Glycogen metabolism in Toxocara canis

Class: Glycan biosynthesis. Proteins placed by automatic annotation (unreviewed entries).

Other members. Genes: C14B9.8 (Tcan_07947, A0A0B2UZD0), C14B9.8 (Tcan_07946, A0A0B2V4M0), Tcan_18784 (A0A0B2VJC7), C14B9.8 (Tcan_10705, A0A0B2VPZ9), C14B9.8 (Tcan_07909, A0A0B2W6V0), A0A183U0D7, A0A183U3U9, A0A183U4S9, A0A183UBX3, A0A183VCD3
